Carbohydrate metabolism > sucrose metabolism > biosynthesis > cytosolic fructose-1,6-bisphosphatase
Schrenkiella parvula, MapMan bin assignment (PLAZA 5.0)

Identifier: 3.1.2.3
Parent bin: Carbohydrate metabolism > sucrose metabolism > biosynthesis

Genes assigned to this bin (1):
- Sp1g32670
